# Fatty acid degradation - Sphingomonas abietis
KEGG pathway sabi00071
Organism: Sphingomonas abietis (Prokaryotes > Bacteria > Alphaproteobacteria > Sphingomonas)
Projected from a reference pathway through KEGG orthologs, so not all of it need apply to this organism.
Class: Metabolism > Lipid metabolism

beta-Oxidation (module M00087, complete in this genome)
Step 1: Palmitoyl-CoA => trans-Hexadec-2-enoyl-CoA. Palmitoyl-CoA + FAD <=> trans-Hexadec-2-enoyl-CoA + FADH2 (R01279, EC 1.3.8.7, 1.3.99.-). Catalysed by acyl-CoA dehydrogenase: PBT88_16155; acyl-CoA dehydrogenase: PBT88_17390.
Step 2: trans-Hexadec-2-enoyl-CoA <=> (S)-3-Hydroxyhexadecanoyl-CoA. (S)-3-Hydroxyhexadecanoyl-CoA <=> trans-Hexadec-2-enoyl-CoA + H2O (R04738, EC 4.2.1.17). Catalysed by enoyl-CoA hydratase: PBT88_02190.
Step 3: (S)-3-Hydroxyhexadecanoyl-CoA <=> 3-Oxopalmitoyl-CoA. (S)-3-Hydroxyhexadecanoyl-CoA + NAD+ <=> 3-Oxopalmitoyl-CoA + NADH + H+ (R04737, EC 1.1.1.35). Catalysed by 3-hydroxyacyl-CoA dehydrogenase: PBT88_02280, PBT88_16170.
Step 4: 3-Oxopalmitoyl-CoA <=> Tetradecanoyl-CoA + Acetyl-CoA. Tetradecanoyl-CoA + Acetyl-CoA <=> CoA + 3-Oxopalmitoyl-CoA (R03991, EC 2.3.1.16). Catalysed by acetyl-CoA acyltransferase: PBT88_02275, PBT88_16215.
Step 5: Tetradecanoyl-CoA => trans-Tetradec-2-enoyl-CoA. Tetradecanoyl-CoA + FAD <=> trans-Tetradec-2-enoyl-CoA + FADH2 (R03990, EC 1.3.8.7, 1.3.99.-). Catalysed by acyl-CoA dehydrogenase: PBT88_16155; acyl-CoA dehydrogenase: PBT88_17390.
Step 6: trans-Tetradec-2-enoyl-CoA <=> (S)-3-Hydroxytetradecanoyl-CoA. (S)-3-Hydroxytetradecanoyl-CoA <=> trans-Tetradec-2-enoyl-CoA + H2O (R04740, EC 4.2.1.17). Catalysed by enoyl-CoA hydratase: PBT88_02190.
Step 7: (S)-3-Hydroxytetradecanoyl-CoA <=> 3-Oxotetradecanoyl-CoA. (S)-3-Hydroxytetradecanoyl-CoA + NAD+ <=> 3-Oxotetradecanoyl-CoA + NADH (R04739, EC 1.1.1.35). Catalysed by 3-hydroxyacyl-CoA dehydrogenase: PBT88_02280, PBT88_16170.
Step 8: 3-Oxotetradecanoyl-CoA <=> Lauroyl-CoA + Acetyl-CoA. Lauroyl-CoA + Acetyl-CoA <=> CoA + 3-Oxotetradecanoyl-CoA (R03858, EC 2.3.1.16). Catalysed by acetyl-CoA acyltransferase: PBT88_02275, PBT88_16215.
Step 9: Lauroyl-CoA => 2-trans-Dodecenoyl-CoA. Lauroyl-CoA + FAD <=> 2-trans-Dodecenoyl-CoA + FADH2 (R03857, EC 1.3.8.7, 1.3.99.-). Catalysed by acyl-CoA dehydrogenase: PBT88_16155; acyl-CoA dehydrogenase: PBT88_17390.
Step 10: 2-trans-Dodecenoyl-CoA <=> (S)-3-Hydroxydodecanoyl-CoA. (S)-3-Hydroxydodecanoyl-CoA <=> 2-trans-Dodecenoyl-CoA + H2O (R04170, EC 4.2.1.17). Catalysed by enoyl-CoA hydratase: PBT88_02190.
Step 11: (S)-3-Hydroxydodecanoyl-CoA <=> 3-Oxododecanoyl-CoA. (S)-3-Hydroxydodecanoyl-CoA + NAD+ <=> 3-Oxododecanoyl-CoA + NADH + H+ (R04741, EC 1.1.1.35). Catalysed by 3-hydroxyacyl-CoA dehydrogenase: PBT88_02280, PBT88_16170.
Step 12: 3-Oxododecanoyl-CoA <=> Decanoyl-CoA + Acetyl-CoA. Decanoyl-CoA + Acetyl-CoA <=> CoA + 3-Oxododecanoyl-CoA (R04742, EC 2.3.1.16). Catalysed by acetyl-CoA acyltransferase: PBT88_02275, PBT88_16215.
Step 13: Decanoyl-CoA => trans-Dec-2-enoyl-CoA. Decanoyl-CoA + FAD <=> trans-Dec-2-enoyl-CoA + FADH2 (R04754, EC 1.3.8.7, 1.3.99.-). Catalysed by acyl-CoA dehydrogenase: PBT88_16155; acyl-CoA dehydrogenase: PBT88_17390.
Step 14: trans-Dec-2-enoyl-CoA <=> (S)-Hydroxydecanoyl-CoA. (S)-Hydroxydecanoyl-CoA <=> trans-Dec-2-enoyl-CoA + H2O (R04744, EC 4.2.1.17). Catalysed by enoyl-CoA hydratase: PBT88_02190.
Step 15: (S)-Hydroxydecanoyl-CoA <=> 3-Oxodecanoyl-CoA. (S)-Hydroxydecanoyl-CoA + NAD+ <=> 3-Oxodecanoyl-CoA + NADH + H+ (R04743, EC 1.1.1.35). Catalysed by 3-hydroxyacyl-CoA dehydrogenase: PBT88_02280, PBT88_16170.
Step 16: 3-Oxodecanoyl-CoA <=> Octanoyl-CoA + Acetyl-CoA. Octanoyl-CoA + Acetyl-CoA <=> CoA + 3-Oxodecanoyl-CoA (R03778, EC 2.3.1.16). Catalysed by acetyl-CoA acyltransferase: PBT88_02275, PBT88_16215.
Step 17: Octanoyl-CoA => trans-Oct-2-enoyl-CoA. Octanoyl-CoA + FAD <=> trans-Oct-2-enoyl-CoA + FADH2 (R03777, EC 1.3.8.7, 1.3.99.-). Catalysed by acyl-CoA dehydrogenase: PBT88_16155; acyl-CoA dehydrogenase: PBT88_17390.
Step 18: trans-Oct-2-enoyl-CoA <=> (S)-3-Hydroxyoctanoyl-CoA. (S)-3-Hydroxyoctanoyl-CoA <=> trans-Oct-2-enoyl-CoA + H2O (R04746, EC 4.2.1.17). Catalysed by enoyl-CoA hydratase: PBT88_02190.
Step 19: (S)-3-Hydroxyoctanoyl-CoA <=> 3-Oxooctanoyl-CoA. (S)-3-Hydroxyoctanoyl-CoA + NAD+ <=> 3-Oxooctanoyl-CoA + NADH + H+ (R04745, EC 1.1.1.35). Catalysed by 3-hydroxyacyl-CoA dehydrogenase: PBT88_02280, PBT88_16170.
Step 20: 3-Oxooctanoyl-CoA <=> Hexanoyl-CoA + Acetyl-CoA. Hexanoyl-CoA + Acetyl-CoA <=> CoA + 3-Oxooctanoyl-CoA (R04747, EC 2.3.1.16). Catalysed by acetyl-CoA acyltransferase: PBT88_02275, PBT88_16215.
Step 21: Hexanoyl-CoA => trans-Hex-2-enoyl-CoA. Hexanoyl-CoA + FAD <=> trans-Hex-2-enoyl-CoA + FADH2 (R04751, EC 1.3.8.7, 1.3.99.-). Catalysed by acyl-CoA dehydrogenase: PBT88_16155; acyl-CoA dehydrogenase: PBT88_17390.
Step 22: trans-Hex-2-enoyl-CoA <=> (S)-Hydroxyhexanoyl-CoA. (S)-Hydroxyhexanoyl-CoA <=> trans-Hex-2-enoyl-CoA + H2O (R04749, EC 4.2.1.17). Catalysed by enoyl-CoA hydratase: PBT88_02190.
Step 23: (S)-Hydroxyhexanoyl-CoA <=> 3-Oxohexanoyl-CoA. (S)-Hydroxyhexanoyl-CoA + NAD+ <=> 3-Oxohexanoyl-CoA + NADH + H+ (R04748, EC 1.1.1.35). Catalysed by 3-hydroxyacyl-CoA dehydrogenase: PBT88_02280, PBT88_16170.
Step 24: 3-Oxohexanoyl-CoA <=> Butanoyl-CoA + Acetyl-CoA. Acetyl-CoA + Butanoyl-CoA <=> CoA + 3-Oxohexanoyl-CoA (R01177, EC 2.3.1.16, 2.3.1.9). Catalysed by acetyl-CoA C-acetyltransferase: PBT88_12400, PBT88_13260, PBT88_16215; acetyl-CoA acyltransferase: PBT88_02275, PBT88_16215.
Step 25: Butanoyl-CoA => Crotonoyl-CoA. Butanoyl-CoA + FAD <=> FADH2 + Crotonoyl-CoA (R01175, EC 1.3.8.7, 1.3.99.-). Catalysed by acyl-CoA dehydrogenase: PBT88_16155; acyl-CoA dehydrogenase: PBT88_17390.
Step 26: Crotonoyl-CoA <=> (S)-3-Hydroxybutanoyl-CoA. (S)-3-Hydroxybutanoyl-CoA <=> Crotonoyl-CoA + H2O (R03026, EC 4.2.1.17). Catalysed by enoyl-CoA hydratase: PBT88_02190.
Step 27: (S)-3-Hydroxybutanoyl-CoA <=> Acetoacetyl-CoA. (S)-3-Hydroxybutanoyl-CoA + NAD+ <=> Acetoacetyl-CoA + NADH + H+ (R01975, EC 1.1.1.35). Catalysed by 3-hydroxyacyl-CoA dehydrogenase: PBT88_02280, PBT88_16170.
Step 28: Acetoacetyl-CoA <=> Acetyl-CoA. 2 Acetyl-CoA <=> CoA + Acetoacetyl-CoA (R00238, EC 2.3.1.16, 2.3.1.9). Catalysed by acetyl-CoA C-acetyltransferase: PBT88_12400, PBT88_13260, PBT88_16215; acetyl-CoA acyltransferase: PBT88_02275, PBT88_16215.

Further reactions
- Hexadecanoic acid <=> Palmitoyl-CoA. ATP + Hexadecanoic acid + CoA <=> AMP + Palmitoyl-CoA + Diphosphate (R01280, EC 6.2.1.3). Catalysed by long-chain-fatty-acid---CoA ligase: PBT88_00220, PBT88_02260.
- Glutaryl-CoA => Crotonoyl-CoA. Glutaryl-CoA + FAD <=> FADH2 + Crotonoyl-CoA + CO2 (R02487, EC 1.3.8.6). Catalysed by glutaryl-CoA dehydrogenase: PBT88_08855.
- Primary alcohol <=> Aldehyde. Primary alcohol + NAD+ <=> Aldehyde + NADH + H+ (R00623, EC 1.1.1.1). Catalysed by S-(hydroxymethyl)glutathione dehydrogenase / alcohol dehydrogenase: PBT88_15120; alcohol dehydrogenase, propanol-preferring: adhP (PBT88_01885), adhP (PBT88_08460), PBT88_09390, adhP (PBT88_10040), PBT88_10065, adhP (PBT88_10720).
- Aldehyde <=> Fatty acid. Aldehyde + NAD+ + H2O <=> Fatty acid + NADH + H+ (R00631, EC 1.2.1.3). Catalysed by aldehyde dehydrogenase (NAD+): PBT88_11005.
- Oxidized rubredoxin => Reduced rubredoxin. 2 Reduced rubredoxin + NAD+ + H+ <=> 2 Oxidized rubredoxin + NADH (R02000, EC 1.18.1.3). Catalysed by 3-phenylpropionate/trans-cinnamate dioxygenase ferredoxin reductase component: PBT88_03080, PBT88_17580.

Modules complete in this genome
- beta-Oxidation, acyl-CoA synthesis (M00086)
- beta-Oxidation (M00087)
